Galactose metabolism in Lachnotalea glycerini

Class: Carbohydrate metabolism. Proteins placed by automatic annotation (unreviewed entries).

Member: galactokinase (EC 2.7.1.6). Genes: galK (CG710_021490, A0A255I3A5)
  alpha-D-galactose + ATP = alpha-D-galactose 1-phosphate + ADP + H(+) [RHEA:13553]
Member: UDP-glucose 4-epimerase (EC 5.1.3.2). Genes: galE (CG710_017190, A0A371JB48)
  UDP-alpha-D-glucose = UDP-alpha-D-galactose [RHEA:22168]
